Protein modification > phosphorylation > TKL protein kinase superfamily > LRR-VI protein kinase families
Beta vulgaris, MapMan bin assignment (PLAZA 5.0)

Identifier: 18.4.1.6
Parent bin: Protein modification > phosphorylation > TKL protein kinase superfamily
Child terms with annotated genes: Protein modification > phosphorylation > TKL protein kinase superfamily > LRR-VI protein kinase families > protein kinase (LRR-VI-1) (4); Protein modification > phosphorylation > TKL protein kinase superfamily > LRR-VI protein kinase families > protein kinase (LRR-VI-2) (5)

Protein modification > phosphorylation > TKL protein kinase superfamily > LRR-VI protein kinase families > protein kinase (LRR-VI-1) (4):
EL10Ac4g08763, EL10Ac2g03202, EL10Ac6g13165, EL10Ac5g12875

Protein modification > phosphorylation > TKL protein kinase superfamily > LRR-VI protein kinase families > protein kinase (LRR-VI-2) (5):
EL10Ac2g04879, EL10Ac7g15888, EL10Ac5g12780, EL10Ac8g20586, EL10Ac4g08351
